# Protein biosynthesis > ribosome biogenesis > large ribosomal subunit (LSU) > LSU processome > pre-60S ribosomal subunit nuclear assembly > regulatory GTPase (NUG1/NSN1)

Organism: Miscanthus sinensis
Source: MapMan bin assignment (PLAZA 5.0)

Genes assigned to this bin (2):
- Misin01G159200
- Misin02G154200

Identifier: 17.1.2.2.1.9
Parent bin: Protein biosynthesis > ribosome biogenesis > large ribosomal subunit (LSU) > LSU processome > pre-60S ribosomal subunit nuclear assembly
